S-adenosyl-L-methionine biosynthesis in Pseudoxanthomonas spadix BD-a59

Class: Amino-acid biosynthesis. Proteins placed by automatic annotation (unreviewed entries).

Sub-pathway: S-adenosyl-L-methionine from L-methionine
Step 1 of 1: methionine adenosyltransferase (EC 2.5.1.6). Genes: metK (DSC_05120, G7UQ65)
  L-methionine + ATP + H2O = S-adenosyl-L-methionine + phosphate + diphosphate [RHEA:21080]
